Tetrahydrofolate biosynthesis in Rhodovulum kholense

Class: Cofactor biosynthesis. Proteins placed by automatic annotation (unreviewed entries).

Sub-pathway: 7,8-dihydrofolate from 2-amino-4-hydroxy-6-hydroxymethyl-7,8-dihydropteridine diphosphate and 4-aminobenzoate
Step 1 of 2: dihydropteroate synthase (EC 2.5.1.15). Genes: C8N38_102107 (A0A8E2VLP0)
  (7,8-dihydropterin-6-yl)methyl diphosphate + 4-aminobenzoate = 7,8-dihydropteroate + diphosphate [RHEA:19949]
Step 2 of 2: tetrahydrofolate synthase (EC 6.3.2.17); dihydrofolate synthase (EC 6.3.2.12). Genes: C8N38_10435 (A0A8E2VKE0)
  (6S)-5,6,7,8-tetrahydrofolyl-(gamma-L-Glu)(n) + L-glutamate + ATP = (6S)-5,6,7,8-tetrahydrofolyl-(gamma-L-Glu)(n+1) + ADP + phosphate + H(+) [RHEA:10580]
  7,8-dihydropteroate + L-glutamate + ATP = 7,8-dihydrofolate + ADP + phosphate + H(+) [RHEA:23584]
  10-formyltetrahydrofolyl-(gamma-L-Glu)(n) + L-glutamate + ATP = 10-formyltetrahydrofolyl-(gamma-L-Glu)(n+1) + ADP + phosphate + H(+) [RHEA:51904]
  (6R)-5,10-methylenetetrahydrofolyl-(gamma-L-Glu)(n) + L-glutamate + ATP = (6R)-5,10-methylenetetrahydrofolyl-(gamma-L-Glu)(n+1) + ADP + phosphate + H(+) [RHEA:51912]

Not placed at a step:
Other members. Genes: C8N38_102331 (A0A8E2VM47)
